Organism: Brachypodium distachyon
Source: MapMan bin assignment (PLAZA 5.0)

Type-I (18):
LOC100831276 LOC100829995 LOC100829725 LOC100828725 LOC100829999 LOC104581874 LOC100838463 LOC100839658 Bradi2g21850 LOC100829688 LOC100833231 LOC100828607 LOC100825249 LOC100835524 LOC100830356 LOC100826765 LOC100824997 LOC100840849

Type-II (3):
- LOC100829310 (type II inositol polyphosphate 5-phosphatase 15)
- LOC100838416 (type II inositol polyphosphate 5-phosphatase 15)
- LOC100839321 (type II inositol polyphosphate 5-phosphatase 15)

Type-IV (1):
- LOC100823434 (type IV inositol polyphosphate 5-phosphatase 11)

MapMan bin: Multi-process regulation > phosphatidylinositol and inositol phosphate system > degradation > 5-phosphatase activities
Identifier: 27.5.2.4
Parent bin: Multi-process regulation > phosphatidylinositol and inositol phosphate system > degradation
Child terms with annotated genes: Multi-process regulation > phosphatidylinositol and inositol phosphate system > degradation > 5-phosphatase activities > type-I inositol-polyphosphate 5-phosphatase (18); Multi-process regulation > phosphatidylinositol and inositol phosphate system > degradation > 5-phosphatase activities > type-II inositol-polyphosphate 5-phosphatase (3); Multi-process regulation > phosphatidylinositol and inositol phosphate system > degradation > 5-phosphatase activities > type-IV inositol-polyphosphate 5-phosphatase (1)
